Organism: Durio zibethinus
Source: MapMan bin assignment (PLAZA 5.0)

Genes assigned to this bin (1):
- Duzib205G1009

MapMan bin: Multi-process regulation > UPR (Unfolded Protein Response) signalling > S1P/S2P-bZIP17/28 pathway > regulatory co-chaperone (BAG7)
Identifier: 27.11.2.4
Parent bin: Multi-process regulation > UPR (Unfolded Protein Response) signalling > S1P/S2P-bZIP17/28 pathway
